Anaplerotic Reactions in Cucumibacter marinus DSM 18995
Subsystem of EMBL GEMs Cucumibacter marinus DSM 18995, a genome-scale metabolic model of Cucumibacter marinus DSM 18995. It holds 6 reactions and 7 genes.
The model file names no subsystems; reactions are grouped by the subsystem or pathway that their identifiers have in BiGG, VMH, KEGG or MetaCyc, so a group may be only a fragment of its pathway.

- Isocitrate => Glyoxylate + Succinate in the cytosol. Isocitrate lyase (EC 4.1.3.1), encoded by WP_029041019.1.
- Acetyl-CoA + Glyoxylate + H2O => CoA + H+ + L-Malate in the cytosol. Malate synthase (EC 2.3.3.9), encoded by WP_029041856.1.
- L-Malate + NADP+ => CO2 + NADPH + Pyruvate in the cytosol. Malic enzyme (NADP) (EC 1.1.1.40), encoded by WP_029039861.1.
- H2O + Diphosphate => H+ + 2 Phosphate in the cytosol. Inorganic diphosphatase (EC 3.6.1.1), encoded by WP_029041221.1 or WP_051332212.1 or WP_051332763.1.
- H2O + Inorganic triphosphate => H+ + Phosphate + Diphosphate in the cytosol. Inorganic triphosphatase (EC 3.6.1.25), encoded by WP_051332212.1 or WP_051332763.1.
- ATP + Oxaloacetate => ADP + CO2 + Phosphoenolpyruvate in the cytosol. Phosphoenolpyruvate carboxykinase (EC 4.1.1.49), encoded by WP_029042268.1.